Glycerophospholipid metabolism in Acinetobacter puyangensis

Class: Membrane lipid metabolism. Proteins placed by automatic annotation (unreviewed entries).

Member: glycerol-3-phosphate dehydrogenase [NAD(P)(+)] (EC 1.1.1.94); glycerol-3-phosphate dehydrogenase (NAD(+)) (EC 1.1.1.8). Genes: gpsA (SAMN05421731_102322, A0A240E6D7)
  sn-glycerol 3-phosphate + NAD(+) = dihydroxyacetone phosphate + NADH + H(+) [RHEA:11092]
  sn-glycerol 3-phosphate + NADP(+) = dihydroxyacetone phosphate + NADPH + H(+) [RHEA:11096]
